Organism: Thermovirga lienii DSM 17291. Proteins placed by automatic annotation (unreviewed entries).

Member. Genes: Tlie_1076 (G7VAA9)
  C-terminal L-cysteinyl-[HypE protein] + carbamoyl phosphate + ATP + H2O = C-terminal S-carboxamide-L-cysteinyl-[HypE protein] + AMP + phosphate + diphosphate + H(+) [RHEA:55636]

Pathway: [NiFe] hydrogenase maturation (protein modification) in Thermovirga lienii DSM 17291.
